Organism: Alloscardovia theropitheci. Proteins placed by automatic annotation (unreviewed entries).

Sub-pathway: carbamoyl phosphate from L-arginine
Step 1 of 2: arginine deiminase (EC 3.5.3.6). Genes: arcA (EJ419_07130, A0A4R0QNG3)
  L-arginine + H2O = L-citrulline + NH4(+) [RHEA:19597]

Pathway: L-arginine degradation via ADI pathway (amino-acid degradation) in Alloscardovia theropitheci.
